EMBL GEMs Pseudomonas anguilliseptica DSM 12111: Glycine and Serine Metabolism
Organism: Pseudomonas anguilliseptica DSM 12111
8 reactions and 12 genes.
The model file names no subsystems; reactions are grouped by the subsystem or pathway that their identifiers have in BiGG, VMH, KEGG or MetaCyc, so a group may be only a fragment of its pathway.

1. Alanine glyoxylate aminotransferase  irreversible (AGTi), EC 2.6.1.44
   L-Alanine + Glyoxylate <-> Glycine + Pyruvate  (cytosol)
   Genes: WP_090377006.1

2. Glycine hydroxymethyltransferase, reversible (GHMT2r), EC 2.1.2.1
   L-Serine + 5,6,7,8-Tetrahydrofolate <-> Glycine + H2O + 5,10-Methylenetetrahydrofolate  (cytosol)
   Genes: WP_090376546.1 or WP_090379275.1

3. Glycine C-acetyltransferase (GLYAT), EC 2.3.1.37
   Acetyl-CoA + Glycine <-> L-2-Amino-3-oxobutanoate + CoA  (cytosol)

4. Glycerate kinase (GLYCK2), EC 2.7.1.31
   ATP + (R)-Glycerate -> D-Glycerate 2-phosphate + ADP + H+  (cytosol)
   Genes: WP_090386583.1

5. Phosphoglycerate dehydrogenase (PGCD), EC 1.1.1.95
   3-Phospho-D-glycerate + NAD+ -> 3-Phosphohydroxypyruvate + H+ + NADH  (cytosol)
   Genes: WP_090378152.1

6. Phosphoserine transaminase (PSERT), EC 2.6.1.52
   3-Phosphohydroxypyruvate + L-Glutamate -> 2-Oxoglutarate + O-Phospho-L-serine  (cytosol)
   Genes: WP_090387864.1

7. Phosphoserine phosphatase (L-serine) (PSP_L), EC 3.1.3.3
   H2O + O-Phospho-L-serine -> Phosphate + L-Serine  (cytosol)
   Genes: WP_090376836.1 or WP_090380130.1 or WP_090380190.1 or WP_090387007.1

8. L-serine deaminase (SERD_L), EC 4.3.1.19
   L-Serine -> Ammonium + Pyruvate  (cytosol)
   Genes: WP_090379305.1 or WP_090380823.1

Genes: WP_090377006.1, WP_090376546.1, WP_090379275.1, WP_090386583.1, WP_090378152.1, WP_090387864.1, WP_090376836.1, WP_090380130.1, WP_090380190.1, WP_090387007.1, WP_090379305.1, WP_090380823.1